Adenosylcobalamin biosynthesis in Imtechella halotolerans K1

Class: Cofactor biosynthesis. Proteins placed by automatic annotation (unreviewed entries).

Sub-pathway: adenosylcobalamin from cob(II)yrinate a,c-diamide
Step 2 of 7: corrinoid adenosyltransferase (EC 2.5.1.17). Genes: W5A_05863 (I0WH51)
  2 cob(II)yrinate a,c diamide + reduced [electron-transfer flavoprotein] + 2 ATP = 2 adenosylcob(III)yrinate a,c-diamide + 2 triphosphate + oxidized [electron-transfer flavoprotein] + 3 H(+) [RHEA:11528]
  2 cob(II)alamin + reduced [electron-transfer flavoprotein] + 2 ATP = 2 adenosylcob(III)alamin + 2 triphosphate + oxidized [electron-transfer flavoprotein] + 3 H(+) [RHEA:28671]
